A KEGG organism pathway
Organism: Mya arenaria (softshell) (Eukaryotes > Animals > other Protostomes > Mollusks)
The steps and any description are KEGG's general ones. This genome's genes are matched to them by orthology.
Only part of this genome's gene assignments is listed here.

Interactions and regulation (reference wiring, genes placed by orthology):
- Key: -> activation, -| inhibition, => induced expression, =| repressed expression, --- binding, -+- dissociation, ..> indirect effect, -/- lost interaction, ... state change.
- 128237151 [ANO5]/128246870 [ANO7] ... Phosphatidylserine
- Phosphatidylserine --- 128218075 [STAB2]
- 128218075 [STAB2] --- 128234063 [GULP1]
- 128234063 [GULP1] -> 128206985 [RAC1] group (128206985 [RAC1], 128208885 [RAC1], 128208891 [RAC1], 128210915 [RAC1], 128214326 [RAC1])
- 128214089 [XKR4_6_7] ... Phosphatidylserine
- 128227137 [DRS2]/128219680 [ATP11] --- 128232362 [TMEM30]/128232423 [TMEM30]
- 128227137 [DRS2]/128219680 [ATP11] ... Phosphatidylserine
- 128214293 [CALR] --- 128240854 [LRP1]; 128221506 [C1QA]
- 128221506 [C1QA] --- 128240854 [LRP1]
- 128240854 [LRP1] --- 128234063 [GULP1]
- 128222007 [MEGF10_11] --- 128221506 [C1QA]; 128234063 [GULP1]
- 128231260 [CRK] -> 128211515 [DOCK1] (binding/association)
- 128211515 [DOCK1] -> 128206985 [RAC1] group
- 128242199 [ELMO1] --- 128211515 [DOCK1]
- 128240675 [RAB5B] --- 128232276 [VPS3] group (128232276 [VPS3], 128240714 [VPS8], 128228678 [VPS11], 128234870 [VPS16], 128232825 [VPS18], 128231578 [VPS33A])
- S-Adenosyl-L-methionine -> 128234830 [DNMT3]
- NAD+ -> 128223741 [SIRT1]
- 128223741 [SIRT1] -> 128223797 [PBX1]
- 128203253 [PQLC2] ... L-Arginine
- 128217600 [MAPKAPK2] ... 128227279 [ALOX5]/128233189 [ALOX5] (phosphorylation)
- 128215063 [LIPA] -> 128210198 [NR1H3]
- 128224045 [PTGS2]/128224314 [PTGS2] -> Prostaglandin E2 (indirect effect)
- Prostaglandin E2 -> 128213228 [PTGER4] group (128213228 [PTGER4], 128213845 [PTGER4], 128214955 [PTGER4], 128215116 [PTGER4], 128215370 [PTGER4], 128215371 [PTGER4])
- 128231210 [ATP2A] -| 128205257 [CAMK2] (indirect effect)

Genes:
- 128243497: ubiquinol-cytochrome c reductase iron-sulfur subunit [K00411; EC 7.1.1.8]
- 128227279: polyunsaturated fatty acid 5-lipoxygenase-like isoform X1 [K00461; EC 1.13.11.34]
- 128233189: polyunsaturated fatty acid 5-lipoxygenase-like [K00461; EC 1.13.11.34]
- 128215063: gastric triacylglycerol lipase-like [K01052; EC 3.1.1.13]
- 128207402: arginase-1-like [K01476; EC 3.5.3.1]
- 128207584: arginase, hepatic-like [K01476; EC 3.5.3.1]
- 128214116: ornithine decarboxylase [K01581; EC 4.1.1.17]
- 128221506: complement C1q subcomponent subunit A [K03986]
- 128213228: prostaglandin E2 receptor EP2 subtype-like isoform X1 [K04261]
- 128213845: prostaglandin E2 receptor EP4 subtype-like [K04261]
- 128214955: prostaglandin E2 receptor EP4 subtype-like [K04261]
- 128215116: prostaglandin E2 receptor EP4 subtype-like [K04261]
- 128215370: prostaglandin E2 receptor EP4 subtype-like [K04261]
- 128215371: prostaglandin E2 receptor EP4 subtype-like [K04261]
- 128226805: mitogen-activated protein kinase kinase 1 [K04368; EC 2.7.12.2]
- 128206985: ras-related C3 botulinum toxin substrate 1-like [K04392]
- 128208885: ras-related C3 botulinum toxin substrate 1-like [K04392]
- 128208891: ras-related protein Rac1-like isoform X1 [K04392]
- 128210915: ras-related C3 botulinum toxin substrate 1 [K04392]
- 128214326: ras-related protein ced-10-like [K04392]
- 128208993: caspase-3-like [K04397; EC 3.4.22.60]
- 128209797: caspase-3-like [K04397; EC 3.4.22.60]
- 128210214: caspase-3-like isoform X1 [K04397; EC 3.4.22.60]
- 128214497: uncharacterized protein LOC128214497 [K04397; EC 3.4.22.60]
- 128225227: caspase-3-like [K04397; EC 3.4.22.60]
- 128225248: caspase-3-like [K04397; EC 3.4.22.60]
- 128231869: uncharacterized protein LOC128231869 [K04397; EC 3.4.22.60]
- 128231951: caspase-7-like [K04397; EC 3.4.22.60]
- 128232863: uncharacterized protein LOC128232863 [K04397; EC 3.4.22.60]
- 128233093: uncharacterized protein LOC128233093 [K04397; EC 3.4.22.60]
- 128246606: uncharacterized protein LOC128246606 [K04397; EC 3.4.22.60]
- 128231260: C-crk adapter molecule crk [K04438]
- 128217600: mitogen-activated protein kinase-activated protein kinase 2 [K04443; EC 2.7.11.1]
- 128205257: calcium/calmodulin-dependent protein kinase (CaM kinase) II [K04515; EC 2.7.11.17]
- 128240854: low-density lipoprotein receptor-related protein 1 (alpha-2-macroglobulin receptor) [K04550]
- 128207994: sphingosine kinase [K04718; EC 2.7.1.91]
- 128213060: focal adhesion kinase 1-like isoform X1 [K05725; EC 2.7.10.2]
- 128231210: P-type Ca2+ transporter type 2A [K05853; EC 7.2.2.10]
- 128242345: ADAM 17-like protease [K06059; EC 3.4.24.86]
- 128245060: ADAM 17-like protease [K06059; EC 3.4.24.86]
- 128242896: lysophospholipase III [K06129; EC 3.1.1.5]
- 128246448: tyrosine-protein phosphatase non-receptor type 11 [K07293; EC 3.1.3.48]
- 128203718: solute carrier family 2, facilitated glucose transporter member 1-like isoform X1 [K07299]
- 128223818: Ras-related protein Rab-14 [K07881]
- 128240675: Ras-related protein Rab-5B [K07888]
- 128214293: calreticulin [K08057]
- 128207715: hypoxia-inducible factor 1 alpha [K08268]
- 128210198: liver X receptor alpha [K08536]
- 128240320: carnitine O-palmitoyltransferase 1, liver isoform-like isoform X1 [K08765; EC 2.3.1.21]
- 128223797: pre-B-cell leukemia transcription factor 1 [K09355]
- 128227243: cholesterol 25-hydroxylase-like protein 1, member 2 [K10223; EC 1.14.99.38]
- 128229177: cholesterol 25-hydroxylase-like protein 1, member 2 [K10223; EC 1.14.99.38]
- 128223741: NAD-dependent protein deacetylase sirtuin-1-like [K11411; EC 2.3.1.286]
- 128224045: prostaglandin G/H synthase 2-like [K11987; EC 1.14.99.1]
- 128224314: prostaglandin G/H synthase 2-like [K11987; EC 1.14.99.1]
- 128242199: engulfment and cell motility protein 1 [K12366]
- 128211515: dedicator of cytokinesis protein 1 [K13708]
- 128227137: phospholipid-transporting ATPase [K14802; EC 7.6.2.1]
- 128209844: calcium-independent phospholipase A2 [K16343; EC 3.1.1.4]
- 128234830: DNA (cytosine-5)-methyltransferase 3 [K17398; EC 2.1.1.37]
- 128218075: stabilin-2 [K19013]
- 128237151: anoctamin-5 [K19480]
- 128246870: anoctamin-7 [K19501]
- 128232276: vacuolar protein sorting-associated protein 3 [K20177]
- 128240714: vacuolar protein sorting-associated protein 8 [K20178]
- 128228678: vacuolar protein sorting-associated protein 11 [K20179]
- 128234870: vacuolar protein sorting-associated protein 16 [K20180]
- 128232825: vacuolar protein sorting-associated protein 18 [K20181]
- 128231578: vacuolar protein sorting-associated protein 33A [K20182]
- 128207398: vam6/Vps39-like protein [K20183]
- 128232448: vacuolar protein sorting-associated protein 41 [K20184]
- 128234063: PTB domain-containing engulfment adapter protein 1 [K23285]
- 128203253: solute carrier family 66 (lysosomal lysine-arginine transporter), member 1 [K23678]
- 128222007: multiple epidermal growth factor-like domains protein 10/11 [K24068]
- 128214089: XK-related protein 4/6/7 [K26811]
- 128219680: phospholipid-transporting ATPase [K26934; EC 7.6.2.1]
- 128232362: cell cycle control protein 50A-like [K26935]
- 128232423: cell cycle control protein 50A-like [K26935]

Name of this pathway: Efferocytosis - Mya arenaria (softshell)
KEGG pathway maea04148
Class: Cellular Processes > Transport and catabolism
